Clusters of the STRING functional association network
Organism: Streptomyces lincolnensis

LysR, substrate-binding: ANS62761.1, ANS63298.1, ANS65592.1, ANS69790.1, ANS70699.1
CNNM, transmembrane domain: ANS63849.1, ANS63850.1, ANS70272.1, ANS70273.1, ANS70274.1, ANS70275.1
LysR, substrate-binding: ANS63040.1, ANS68773.1, ANS69888.1, ANS70019.1, ANS70387.1
Mixed, incl. Aminoacyl-tRNA editing domain, and Haloacid dehalogenase-like hydrolase: ANS68789.1, ANS68790.1, ANS68791.1, ANS70315.1, ANS70316.1
Mixed, incl. Protein tyrosine phosphatase activity, and Mycobacterial 4 TMS phage holin, superfamily IV: ANS66449.1, ANS66450.1, ANS66451.1, ANS66452.1, ANS66454.1, ANS66455.1, ANS66456.1, ANS66458.1, ANS66459.1, ANS66460.1, ANS67978.1, ANS69433.1, ANS69784.1
Mixed, incl. Mycobacterial 4 TMS phage holin, superfamily IV, and Cupin domain: ANS66449.1, ANS66450.1, ANS66451.1, ANS66454.1, ANS66455.1
Mixed, incl. Globin, and Amino sugar biosynthetic process: ANS66456.1, ANS66458.1, ANS66459.1, ANS66460.1, ANS69784.1
Mixed, incl. Helix_turn_helix, arabinose operon control protein, and Glyoxalase/fosfomycin resistance/dioxygenase domain: ANS62330.1, ANS62331.1, ANS62537.1, ANS62538.1, ANS62539.1, ANS62541.1, ANS62542.1, ANS62543.1, ANS63242.1, ANS63243.1, ANS63284.1, ANS63285.1, ANS64851.1, ANS64852.1, ANS65970.1, ANS65971.1, ANS67018.1, ANS67019.1, ANS67020.1, ANS67021.1, ANS67840.1, ANS67841.1, ANS67875.1, ANS67876.1, ANS67877.1, ANS67878.1, ANS67880.1, ANS67941.1, ANS67942.1, ANS67943.1, ANS67944.1, ANS69848.1, ANS69850.1, ANS69916.1, ANS69917.1, ANS69918.1, ANS69937.1, ANS69938.1, ANS70262.1, ANS70295.1, ANS70296.1
Mixed, incl. Helix_turn_helix, arabinose operon control protein, and Glyoxalase/fosfomycin resistance/dioxygenase domain: ANS62330.1, ANS62331.1, ANS63242.1, ANS63243.1, ANS63284.1, ANS63285.1, ANS64851.1, ANS64852.1, ANS65970.1, ANS65971.1, ANS67018.1, ANS67019.1, ANS67020.1, ANS67021.1, ANS67840.1, ANS67841.1, ANS67875.1, ANS67876.1, ANS67877.1, ANS67878.1, ANS67880.1, ANS67941.1, ANS67942.1, ANS67943.1, ANS67944.1, ANS69848.1, ANS69850.1, ANS69916.1, ANS69917.1, ANS69918.1, ANS69937.1, ANS69938.1, ANS70262.1, ANS70295.1, ANS70296.1
Mixed, incl. Helix_turn_helix, arabinose operon control protein, and Glyoxalase/fosfomycin resistance/dioxygenase domain: ANS62330.1, ANS62331.1, ANS63242.1, ANS63243.1, ANS63284.1, ANS63285.1, ANS64851.1, ANS64852.1, ANS65970.1, ANS65971.1, ANS67018.1, ANS67019.1, ANS67020.1, ANS67021.1, ANS67875.1, ANS67876.1, ANS67877.1, ANS67878.1, ANS67880.1, ANS67941.1, ANS67942.1, ANS67943.1, ANS67944.1, ANS69848.1, ANS69850.1, ANS69937.1, ANS69938.1, ANS70262.1, ANS70295.1, ANS70296.1
Mixed, incl. Helix_turn_helix, arabinose operon control protein, and Siderophore transport: ANS63242.1, ANS63243.1, ANS63284.1, ANS63285.1, ANS64851.1, ANS64852.1, ANS65970.1, ANS65971.1, ANS67941.1, ANS67942.1, ANS67943.1, ANS67944.1, ANS69937.1, ANS69938.1, ANS70262.1, ANS70295.1, ANS70296.1
Mixed, incl. Transcription regulator HTH-like, and DJ-1/PfpI: ANS63242.1, ANS63243.1, ANS64851.1, ANS64852.1, ANS67941.1, ANS67942.1, ANS67943.1, ANS67944.1, ANS69937.1, ANS69938.1, ANS70295.1, ANS70296.1
Mixed, incl. Transcription regulator HTH-like, and Transcription regulator HTH, AraC, N-terminal: ANS63242.1, ANS63243.1, ANS64851.1, ANS64852.1, ANS69937.1, ANS69938.1
Protein of unknown function DUF6597, and Helix_turn_helix, arabinose operon control protein: ANS63284.1, ANS63285.1, ANS65970.1, ANS65971.1, ANS70262.1
Mixed, incl. Transcription regulator HTH, AraC- type, and Phosphate transporter: ANS62330.1, ANS62331.1, ANS67018.1, ANS67019.1, ANS67020.1, ANS67021.1, ANS67875.1, ANS67876.1, ANS67877.1, ANS67878.1, ANS67880.1, ANS69848.1, ANS69850.1
Mixed, incl. Transcription regulator HTH, AraC- type, and NmrA-like family: ANS62330.1, ANS62331.1, ANS67018.1, ANS67019.1, ANS67020.1, ANS67021.1, ANS69848.1, ANS69850.1
Mixed, incl. Phosphate transporter, and Glyoxalase-like domain: ANS67875.1, ANS67876.1, ANS67877.1, ANS67878.1, ANS67880.1
Mixed, incl. HIT-like domain, and Tricorn protease: ANS65163.1, rnz, ANS65165.1, ANS65166.1, ANS65167.1
Mixed, incl. Magnesium transporter NIPA, and UvrA DNA-binding domain: ANS62537.1, ANS62538.1, ANS62539.1, ANS62541.1, ANS62542.1, ANS62543.1
Mixed, incl. Bacterial transcriptional activator domain, and Crp-type HTH domain: ANS62346.1, ANS62347.1, ANS62449.1, ANS62490.1, ANS62528.1, ANS62529.1, ANS62673.1, ANS62674.1, ANS62675.1, ANS62816.1, ANS62817.1, ANS63225.1, ANS63361.1, ANS63412.1, ANS63413.1, ANS63691.1, ANS63910.1, ANS64419.1, ANS64420.1, ANS64423.1, ANS64809.1, ANS64810.1, ANS64811.1, ANS65622.1, ANS65623.1, ANS65678.1, ANS65904.1, ANS65905.1, ANS66043.1, ANS66246.1, ANS66631.1, ANS66899.1, ANS67531.1, ANS67532.1, ANS67535.1, ANS67601.1, ANS67675.1, ANS68976.1, ANS68977.1, ANS68979.1, ANS69282.1, ANS69283.1, ANS69286.1, ANS69290.1, ANS69405.1, ANS70051.1, ANS70169.1, ANS70527.1, ANS70528.1, ANS70604.1
Mixed, incl. Bacterial transcriptional activator domain, and Crp-type HTH domain: ANS62346.1, ANS62347.1, ANS62449.1, ANS62490.1, ANS62528.1, ANS62529.1, ANS62673.1, ANS62674.1, ANS62675.1, ANS62816.1, ANS62817.1, ANS63225.1, ANS63361.1, ANS63412.1, ANS63413.1, ANS63691.1, ANS63910.1, ANS64419.1, ANS64420.1, ANS64423.1, ANS64809.1, ANS64810.1, ANS64811.1, ANS65622.1, ANS65623.1, ANS65678.1, ANS65904.1, ANS65905.1, ANS66043.1, ANS66246.1, ANS66631.1, ANS66899.1, ANS67531.1, ANS67532.1, ANS67535.1, ANS67601.1, ANS67675.1, ANS69405.1, ANS70051.1, ANS70169.1, ANS70527.1, ANS70528.1, ANS70604.1
Mixed, incl. Bacterial transcriptional activator domain, and LytR_cpsA_psr family: ANS62346.1, ANS62347.1, ANS62449.1, ANS62490.1, ANS62528.1, ANS62529.1, ANS62673.1, ANS62674.1, ANS62675.1, ANS62816.1, ANS62817.1, ANS63225.1, ANS63361.1, ANS63412.1, ANS63413.1, ANS63691.1, ANS63910.1, ANS65678.1, ANS65904.1, ANS65905.1, ANS66043.1, ANS66246.1, ANS66631.1, ANS67601.1, ANS67675.1, ANS69405.1, ANS70051.1, ANS70169.1, ANS70527.1, ANS70528.1, ANS70604.1
Mixed, incl. Bacterial transcriptional activator domain, and AAA domain: ANS62346.1, ANS62347.1, ANS63361.1, ANS63910.1, ANS66043.1, ANS66246.1, ANS66631.1, ANS67601.1, ANS67675.1, ANS70169.1, ANS70527.1, ANS70528.1, ANS70604.1
Bacterial transcriptional activator domain, and AAA domain: ANS63361.1, ANS63910.1, ANS66043.1, ANS66631.1, ANS67601.1, ANS67675.1, ANS70169.1, ANS70604.1
Mixed, incl. LytR_cpsA_psr family, and Polyketide cyclase SnoaL-like: ANS62449.1, ANS62490.1, ANS62673.1, ANS62674.1, ANS62675.1, ANS62816.1, ANS62817.1, ANS63225.1, ANS63691.1, ANS65678.1, ANS69405.1, ANS70051.1
LytR_cpsA_psr family, and Transcription regulator PadR, N-terminal: ANS62490.1, ANS63225.1, ANS63691.1, ANS65678.1, ANS69405.1
Mixed, incl. Crp-type HTH domain, and Nucleotide diphosphatase activity: ANS65622.1, ANS65623.1, ANS66899.1, ANS67531.1, ANS67532.1, ANS67535.1
Mixed, incl. Glucose-6-phosphate dehydrogenase assembly protein OpcA, and Sugar-phosphatase activity: ANS68976.1, ANS68977.1, ANS68979.1, ANS69282.1, ANS69283.1, ANS69286.1, ANS69290.1
Mixed, incl. Helix-turn-helix, HxlR type, and CAP domain: ANS62429.1, ANS62450.1, ANS62530.1, ANS62531.1, ANS62808.1, ANS62904.1, ANS62905.1, ANS63089.1, ANS63308.1, ANS63335.1, ANS63336.1, ANS63736.1, ANS66938.1, ANS66939.1, ANS66940.1, ANS67201.1, ANS67202.1, ANS68242.1, ANS68244.1, ANS68247.1, ANS68975.1, ANS69625.1, ANS69626.1, ANS69627.1, ANS69634.1, ANS69635.1, ANS69636.1, ANS70188.1, ANS70624.1, ANS70625.1
HxlR-like helix-turn-helix, and Flotillin family: ANS62429.1, ANS62450.1, ANS62530.1, ANS62531.1, ANS62808.1, ANS63089.1, ANS63308.1, ANS63335.1, ANS63336.1, ANS63736.1, ANS66938.1, ANS66939.1, ANS66940.1, ANS67201.1, ANS67202.1, ANS68975.1, ANS69625.1, ANS69626.1, ANS69627.1, ANS69634.1, ANS69635.1, ANS69636.1, ANS70188.1, ANS70624.1, ANS70625.1
HxlR-like helix-turn-helix, and Flotillin family: ANS62429.1, ANS62530.1, ANS62531.1, ANS62808.1, ANS63089.1, ANS63308.1, ANS63736.1, ANS67201.1, ANS67202.1, ANS68975.1, ANS69625.1, ANS69626.1, ANS69627.1, ANS69634.1, ANS69635.1, ANS69636.1, ANS70188.1, ANS70624.1, ANS70625.1
HxlR-like helix-turn-helix, and YjgF/YER057c/UK114 family: ANS62429.1, ANS62808.1, ANS63089.1, ANS63308.1, ANS63736.1, ANS68975.1, ANS69625.1, ANS69626.1, ANS69627.1, ANS70188.1, ANS70624.1, ANS70625.1
HxlR-like helix-turn-helix, and Methylglyoxal metabolic process: ANS62808.1, ANS68975.1, ANS69625.1, ANS69626.1, ANS69627.1
HxlR-like helix-turn-helix: ANS62429.1, ANS63089.1, ANS63308.1, ANS63736.1, ANS70188.1
Mixed, incl. Rhodanese Homology Domain, and Metal-sensitive transcriptional repressor: ANS63091.1, ANS63093.1, ANS63094.1, ANS63095.1, ANS63919.1, ANS63920.1, ANS63921.1, ANS70184.1
SnoaL-like domain, and HxlR-like helix-turn-helix: ANS62450.1, ANS63335.1, ANS63336.1, ANS66938.1, ANS66939.1, ANS66940.1
Mixed, incl. Alkaline shock protein Asp23: ANS64321.1, ANS64322.1, ANS64323.1, ANS64324.1, ANS64325.1
Mixed, incl. DNA-binding HTH domain, TetR-type, and MmyB-like transcription regulator ligand binding: ANS62310.1, ANS62495.1, ANS62554.1, ANS62555.1, ANS62811.1, ANS62852.1, ANS62853.1, ANS62866.1, ANS62867.1, ANS62868.1, ANS62869.1, ANS62870.1, ANS62903.1, ANS62944.1, ANS62945.1, ANS63142.1, ANS63304.1, ANS63488.1, ANS64410.1, ANS64804.1, ANS65081.1, ANS65624.1, ANS65819.1, ANS65820.1, ANS65821.1, ANS66155.1, ANS66156.1, ANS66157.1, ANS66158.1, ANS66159.1, ANS66160.1, ANS66227.1, ANS66228.1, ANS66229.1, ANS66244.1, ANS66723.1, ANS67548.1, ANS67581.1, ANS67582.1, ANS67583.1, ANS68033.1, ANS68446.1, ANS68926.1, ANS69123.1, ANS69336.1, ANS69556.1, ANS69646.1, ANS69647.1, ANS69648.1, ANS69649.1, ANS69738.1, ANS69739.1, ANS69740.1, ANS70655.1, ANS70711.1
Mixed, incl. DNA-binding HTH domain, TetR-type, and MmyB-like transcription regulator ligand binding: ANS62310.1, ANS62495.1, ANS62554.1, ANS62555.1, ANS62811.1, ANS62852.1, ANS62853.1, ANS62866.1, ANS62867.1, ANS62868.1, ANS62869.1, ANS62870.1, ANS62903.1, ANS62944.1, ANS62945.1, ANS63142.1, ANS63304.1, ANS63488.1, ANS64410.1, ANS64804.1, ANS65081.1, ANS65624.1, ANS65819.1, ANS65820.1, ANS65821.1, ANS66227.1, ANS66228.1, ANS66229.1, ANS66244.1, ANS66723.1, ANS67548.1, ANS67581.1, ANS67582.1, ANS67583.1, ANS68033.1, ANS68446.1, ANS68926.1, ANS69123.1, ANS69336.1, ANS69556.1, ANS69646.1, ANS69647.1, ANS69648.1, ANS69649.1, ANS69738.1, ANS69739.1, ANS69740.1, ANS70655.1, ANS70711.1
Mixed, incl. Tetracyclin repressor-like, C-terminal domain, and MftR, C-terminal: ANS62310.1, ANS62495.1, ANS62811.1, ANS62852.1, ANS62853.1, ANS62866.1, ANS62867.1, ANS62868.1, ANS62869.1, ANS62870.1, ANS62944.1, ANS62945.1, ANS63142.1, ANS63304.1, ANS64410.1, ANS64804.1, ANS65081.1, ANS65624.1, ANS65819.1, ANS65820.1, ANS65821.1, ANS66244.1, ANS66723.1, ANS67548.1, ANS67581.1, ANS67582.1, ANS67583.1, ANS68033.1, ANS68446.1, ANS69123.1, ANS69336.1, ANS69556.1, ANS69646.1, ANS69647.1, ANS69648.1, ANS69649.1, ANS69738.1, ANS69739.1, ANS69740.1, ANS70655.1, ANS70711.1
